Organism: Pectinatus brassicae. Proteins placed by automatic annotation (unreviewed entries).

Member. Genes: HNR32_000525 (A0A840URE7)
  C-terminal L-cysteinyl-[HypE protein] + carbamoyl phosphate + ATP + H2O = C-terminal S-carboxamide-L-cysteinyl-[HypE protein] + AMP + phosphate + diphosphate + H(+) [RHEA:55636]

Pathway: [NiFe] hydrogenase maturation (protein modification) in Pectinatus brassicae.
